Organism: Holdemanella biformis DSM 3989. Proteins placed by automatic annotation (unreviewed entries).

Member: UDP-glucose--hexose-1-phosphate uridylyltransferase (EC 2.7.7.12). Genes: galT (EUBIFOR_02006, B7CCS8)
  alpha-D-galactose 1-phosphate + UDP-alpha-D-glucose = alpha-D-glucose 1-phosphate + UDP-alpha-D-galactose [RHEA:13989]
Member: UDP-glucose 4-epimerase (EC 5.1.3.2). Genes: galE (EUBIFOR_00144, B7C7J7), galE (EUBIFOR_02003, B7CCS5)
  UDP-alpha-D-glucose = UDP-alpha-D-galactose [RHEA:22168]

Pathway: galactose metabolism (carbohydrate metabolism) in Holdemanella biformis DSM 3989.
